DUMP biosynthesis in Legionella fallonii LLAP-10

Class: Pyrimidine metabolism. Proteins placed by automatic annotation (unreviewed entries).

Sub-pathway: dUMP from dCTP (dUTP route)
Step 1 of 2: dCTP deaminase (EC 3.5.4.13). Genes: dcd (LFA_3728, A0A098G9A6)
  dCTP + H2O + H(+) = dUTP + NH4(+) [RHEA:22680]
Step 2 of 2: dUTP diphosphatase (EC 3.6.1.23). Genes: dut (LFA_3350, A0A098G9L8)
  dUTP + H2O = dUMP + diphosphate + H(+) [RHEA:10248]
